One subsystem of EMBL GEMs Janibacter indicus CGMCC 1 12511, a genome-scale metabolic model of Janibacter indicus CGMCC 1 12511: 20 reactions and 18 genes.
The model file names no subsystems; reactions are grouped by the subsystem or pathway that their identifiers have in BiGG, VMH, KEGG or MetaCyc, so a group may be only a fragment of its pathway.

reaction | equation | compartment | EC | gene rule | PMID
3-deoxy-D-arabino-heptulosonate 7-phosphate synthetase | D-Erythrose 4-phosphate + H2O + Phosphoenolpyruvate -> 2-Dehydro-3-deoxy-D-arabino-heptonate 7-phosphate + Phosphate | cytosol | 2.5.1.54 | WP_072624422.1 | -
3-dehydroquinate synthase | 2-Dehydro-3-deoxy-D-arabino-heptonate 7-phosphate -> 3-Dehydroquinate + Phosphate | cytosol | 4.2.3.4 | WP_084451788.1 | -
3-dehydroquinate dehydratase, irreversible | 3-Dehydroquinate -> 3-Dehydroshikimate + H2O | cytosol | 4.2.1.10 | WP_084449869.1 | -
Shikimate dehydrogenase | 3-Dehydroshikimate + H+ + NADPH <-> NADP+ + Shikimate | cytosol | 1.1.1.282 | WP_084451844.1 | -
Shikimate kinase | ATP + Shikimate -> ADP + H+ + Shikimate 5-phosphate | cytosol | 2.7.1.71 | WP_084451789.1 | -
3-phosphoshikimate 1-carboxyvinyltransferase | Phosphoenolpyruvate + Shikimate 5-phosphate <-> 5-O-(1-Carboxyvinyl)-3-phosphoshikimate + Phosphate | cytosol | 2.5.1.19 | WP_084449305.1 or WP_084452794.1 | -
Chorismate synthase | 5-O-(1-Carboxyvinyl)-3-phosphoshikimate -> Chorismate + Phosphate | cytosol | 4.2.3.5 | WP_072626228.1 | -
Anthranilate synthase | Chorismate + L-Glutamine -> Anthranilate + L-Glutamate + H+ + Pyruvate | cytosol | 4.1.3.27 | WP_084451735.1 or WP_084452698.1 | -
Anthranilate phosphoribosyltransferase | Anthranilate + 5-Phospho-alpha-D-ribose 1-diphosphate -> Diphosphate + N-(5-Phospho-D-ribosyl)anthranilate | cytosol | 2.4.2.18 | WP_072624410.1 or WP_084452698.1 | -
Phosphoribosylanthranilate isomerase (irreversible) | N-(5-Phospho-D-ribosyl)anthranilate -> 1-(2-Carboxyphenylamino)-1-deoxy-D-ribulose 5-phosphate | cytosol | 5.3.1.24 | WP_072624816.1 | -
Indole-3-glycerol-phosphate synthase | 1-(2-Carboxyphenylamino)-1-deoxy-D-ribulose 5-phosphate + H+ -> C'-(3-Indolyl)-glycerol 3-phosphate + CO2 + H2O | cytosol | 4.1.1.48 | WP_084451733.1 | -
Tryptophan synthase (indoleglycerol phosphate) | C'-(3-Indolyl)-glycerol 3-phosphate + L-Serine -> Glyceraldehyde 3-phosphate + H2O + L-Tryptophan | cytosol | 4.2.1.20 | WP_084451731.1 and WP_084451732.1 | -
Tryptophan synthase (indoleglycerol phosphate) | C'-(3-Indolyl)-glycerol 3-phosphate -> Glyceraldehyde 3-phosphate + Indole | cytosol | 4.2.1.20 | WP_084451731.1 and WP_084451732.1 | -
Tryptophan synthase (indole) | Indole + L-Serine -> H2O + L-Tryptophan | cytosol | 4.2.1.20 | WP_084451731.1 and WP_084451732.1 | -
Phenylalanine transaminase | 2-Oxoglutarate + L-Phenylalanine <-> L-Glutamate + Phenylpyruvate | cytosol | 2.6.1.9 | WP_084452758.1 | -
Tyrosine transaminase | 2-Oxoglutarate + L-Tyrosine <-> 3-(4-Hydroxyphenyl)pyruvate + L-Glutamate | cytosol | 2.6.1.1, 2.6.1.5, 2.6.1.57 | WP_084452758.1 | -
Indolepyruvate ferredoxin oxidoreductase (phenylpyvurate) | CoA + Phenylpyruvate + Ferredoxin (oxidized form 4:2) <-> CO2 + H+ + Phenylacetyl-CoA + Ferredoxin (reduced form 4:2) | cytosol | - | - | -
Chorismate mutase | Chorismate -> Prephenate | cytosol | 5.4.99.5 | WP_072624112.1 | -
Prephenate dehydrogenase | NAD+ + Prephenate -> 3-(4-Hydroxyphenyl)pyruvate + CO2 + NADH | cytosol | 1.3.1.12 | WP_072624112.1 or WP_084452794.1 | -
Prephenate dehydratase | H+ + Prephenate -> CO2 + H2O + Phenylpyruvate | cytosol | 4.2.1.91 | WP_084450899.1 | -

Genes: WP_072624410.1, WP_084452698.1, WP_084451735.1, WP_072624112.1, WP_072626228.1, WP_072624422.1, WP_084451788.1, WP_084449869.1, WP_084451733.1, WP_084452758.1, WP_084452794.1, WP_084450899.1, WP_072624816.1, WP_084449305.1, WP_084451844.1, WP_084451789.1, WP_084451731.1, WP_084451732.1

Subsystem: Tyrosine, Tryptophan, and Phenylalanine Metabolism